A KEGG organism pathway
Organism: Enterococcus faecalis D32 (Prokaryotes > Bacteria > Bacilli > Enterococcus)
Genes are placed on KEGG's reference pathway by orthology. The organism may not use every step.

[Reaction sequence 1]
1) D-Glucose 1-phosphate => dTDP-glucose. dTTP + D-Glucose 1-phosphate <=> Diphosphate + dTDP-glucose (R02328, EC 2.7.7.24). Catalysed by glucose-1-phosphate thymidylyltransferase: EFD32_1782.
2) dTDP-glucose => dTDP-4-oxo-6-deoxy-D-glucose. dTDP-glucose <=> dTDP-4-oxo-6-deoxy-D-glucose + H2O (R06513, EC 4.2.1.46). Catalysed by dTDP-glucose 4,6-dehydratase: EFD32_1780.
3) dTDP-4-oxo-6-deoxy-D-glucose <=> dTDP-4-dehydro-beta-L-rhamnose (R06514, EC 5.1.3.13). Catalysed by dTDP-4-dehydrorhamnose 3,5-epimerase: EFD32_1781.
4) dTDP-4-dehydro-beta-L-rhamnose => dTDP-L-rhamnose. dTDP-L-rhamnose + NADP+ <=> dTDP-4-dehydro-beta-L-rhamnose + NADPH + H+ (R02777, EC 1.1.1.133). Catalysed by dTDP-4-dehydrorhamnose reductase: epaH (EFD32_1779).

[Compounds on the reference map, across all species]
D-Glucose 1-phosphate; dTDP-4-dehydro-beta-L-rhamnose; dTDP-glucose; dTDP-6-deoxy-beta-L-talose; dTDP-L-rhamnose; dTDP-4-amino-4,6-dideoxy-D-glucose; dTDP-D-glucuronate; dTDP-3,4-dioxo-2,6-dideoxy-D-glucose; dTDP-D-fucose; dTDP-4-dimethylamino-4,6-dideoxy-5-C-methyl-D-allose; dTDP-4-oxo-5-C-methyl-L-rhamnose; dTDP-4-amino-4,6-dideoxy-5-C-methyl-D-allose; dTDP-4-oxo-6-deoxy-D-glucose; dTDP-3-oxo-6-deoxy-D-glucose; dTDP-3-oxo-4,6-dideoxy-D-glucose; dTDP-3-amino-3,4,6-trideoxy-D-glucose; dTDP-D-desosamine; dTDP-6-deoxy-D-allose; dTDP-3-methyl-4-oxo-2,6-dideoxy-L-allose; dTDP-L-mycarose; Maltol; dTDP-L-megosamine; dTDP-L-olivose; dTDP-L-oleandrose; dTDP-4-oxo-2,6-dideoxy-D-glucose; dTDP-3-amino-3,6-dideoxy-D-glucose; dTDP-4-oxo-6-deoxy-D-allose; dTDP-4-oxo-2,6-dideoxy-L-mannose; dTDP-4-oxo-2,6-dideoxy-D-allose; dTDP-D-mycaminose; dTDP-3-amino-2,3,6-trideoxy-4-keto-D-glucose; dTDP-5-dimethyl-L-lyxose; dTDP-3-oxo-2,6-dideoxy-D-glucose; dTDP-2,6-dideoxy-D-kanosamine; dTDP-D-angolosamine; dTDP-4-oxo-2,3,6-trideoxy-D-glucose; dTDP-4-amino-2,3,4,6-tetradeoxy-D-glucose; dTDP-D-forosamine; dTDP-3-methyl-4-oxo-2,6-dideoxy-D-glucose; dTDP-3-amino-3,6-dideoxy-alpha-D-galactopyranose; dTDP-3-dimethylamino-3,6-dideoxy-alpha-D-galactopyranose; dTDP-3-dehydro-6-deoxy-alpha-D-galactopyranose; dTDP-3-acetamido-3,6-dideoxy-alpha-D-galactopyranose; dTDP-alpha-D-fucofuranose; dTDP-3-O-methyl-4-oxo-2,6-dideoxy-L-mannose; dTDP-3-N,N-dimethylamino-2,3,6-trideoxy-4-keto-D-glucose; dTDP-3-N,N-dimethylamino-4-oxo-2,3,6-trideoxy-L-allose; dTDP-4-hydroxyamino-4,6-dideoxy-alpha-D-glucose; dTDP-4-deoxy-4-thio-alpha-D-digitoxose; dTDP-3-O-methyl-beta-L-rhamnose; dTDP-4-oxo-alpha-D-xylose; dTDP-4-oxo-2-deoxy-alpha-D-pentos-2-ene; dTDP-4-oxo-2-deoxy-beta-L-xylose; dTDP-4-amino-2,4-dideoxy-beta-L-xylose; dTDP-4-methylamino-2,4-dideoxy-beta-L-xylose; dTDP-4-ethylamino-3-O-methyl-2,4-dideoxy-L-threo-pentopyranose; dTDP-3-methyl-4-oxo-alpha-D-ribopyranose; dTDP-madurosamine

The pathway described above: Polyketide sugar unit biosynthesis - Enterococcus faecalis D32
KEGG pathway efd00523
Class: Metabolism > Metabolism of terpenoids and polyketides

[Modules complete in this genome]
  dTDP-L-Rha biosynthesis, Glc-1P => dTDP-L-Rha (M00793)

[Related pathways]
  Amino sugar and nucleotide sugar metabolism; Streptomycin biosynthesis
